Glycolysis in Psilocybe cf. subviscida

Class: Carbohydrate degradation. Proteins placed by automatic annotation (unreviewed entries).

Sub-pathway: D-glyceraldehyde 3-phosphate and glycerone phosphate from D-glucose
Step 1 of 4: hexokinase (EC 2.7.1.1). Genes: D9619_009964 (A0A8H5BL54)
  a D-hexose + ATP = a D-hexose 6-phosphate + ADP + H(+) [RHEA:22740]
  D-fructose + ATP = D-fructose 6-phosphate + ADP + H(+) [RHEA:16125]
Step 2 of 4: glucose-6-phosphate isomerase (EC 5.3.1.9). Genes: pgi (D9619_011346, A0A8H5F5P6)
  alpha-D-glucose 6-phosphate = beta-D-fructose 6-phosphate [RHEA:11816]
Step 3 of 4: 6-phosphofructokinase (EC 2.7.1.11). Genes: D9619_004849 (A0A8H5BQI6)
  beta-D-fructose 6-phosphate + ATP = beta-D-fructose 1,6-bisphosphate + ADP + H(+) [RHEA:16109]
Step 4 of 4: fructose-bisphosphate aldolase (EC 4.1.2.13). Genes: D9619_006987 (A0A8H5B1T9), D9619_001274 (A0A8H5BE94)
  beta-D-fructose 1,6-bisphosphate = D-glyceraldehyde 3-phosphate + dihydroxyacetone phosphate [RHEA:14729]

Sub-pathway: D-glyceraldehyde 3-phosphate from glycerone phosphate
Step 1 of 1: triose-phosphate isomerase (EC 5.3.1.1). Genes: D9619_010345 (A0A8H5ERP6)
  D-glyceraldehyde 3-phosphate = dihydroxyacetone phosphate [RHEA:18585]

Sub-pathway: pyruvate from D-glyceraldehyde 3-phosphate
Step 1 of 5: glyceraldehyde-3-phosphate dehydrogenase (phosphorylating) (EC 1.2.1.12); glyceraldehyde-3-phosphate dehydrogenase (NAD(P)(+)) (phosphorylating) (EC 1.2.1.59). Genes: D9619_011766 (A0A8H5B0N5), D9619_011765 (A0A8H5B0W3)
  D-glyceraldehyde 3-phosphate + phosphate + NAD(+) = (2R)-3-phospho-glyceroyl phosphate + NADH + H(+) [RHEA:10300]
Step 3 of 5: phosphoglycerate mutase (2,3-diphosphoglycerate-dependent) (EC 5.4.2.11); phosphoglycerate mutase (2,3-diphosphoglycerate-independent) (EC 5.4.2.12). Genes: D9619_006865 (A0A8H5B659)
  (2R)-2-phosphoglycerate = (2R)-3-phosphoglycerate [RHEA:15901]
Step 4 of 5: phosphopyruvate hydratase (EC 4.2.1.11). Genes: D9619_002677 (A0A8H5AWQ3)
  (2R)-2-phosphoglycerate = phosphoenolpyruvate + H2O [RHEA:10164]
Step 5 of 5: pyruvate kinase (EC 2.7.1.40). Genes: D9619_003463 (A0A8H5AYJ3)
  pyruvate + ATP = phosphoenolpyruvate + ADP + H(+) [RHEA:18157]

Not placed at a step:
Other members. Genes: D9619_001055 (A0A8H5F3V8)
